A KEGG organism pathway
Organism: Cytobacillus sp. BC1816 (Prokaryotes > Bacteria > Bacilli > Cytobacillus)
Derived from the reference map by orthology, which does not show that the pathway is active here.
Only part of this genome's gene assignments is listed here.

Reactions:
* L-Asparagine => L-Asparaginyl-tRNA(Asn). ATP + L-Asparagine + tRNA(Asn) <=> AMP + Diphosphate + L-Asparaginyl-tRNA(Asn) (R03648, EC 6.1.1.22). Catalysed by asparaginyl-tRNA synthetase: asnS (ACR42H_19270).
* L-Asparaginyl-tRNA(Asn) => L-Aspartyl-tRNA(Asn). L-Asparaginyl-tRNA(Asn) + L-Glutamate + Orthophosphate + ADP <=> L-Aspartyl-tRNA(Asn) + L-Glutamine + ATP + H2O (R04212, EC 6.3.5.6). Catalysed by aspartyl-tRNA(Asn)/glutamyl-tRNA(Gln) amidotransferase subunit B: gatB (ACR42H_01970).
* L-Glutamate => L-Glutamyl-tRNA(Gln). ATP + L-Glutamate + tRNA(Gln) <=> AMP + Diphosphate + L-Glutamyl-tRNA(Gln) (R03651, EC 6.1.1.24). Catalysed by nondiscriminating glutamyl-tRNA synthetase: gltX (ACR42H_00600).
* Glutaminyl-tRNA => L-Glutamyl-tRNA(Gln). Glutaminyl-tRNA + L-Glutamate + Orthophosphate + ADP <=> L-Glutamyl-tRNA(Gln) + L-Glutamine + ATP + H2O (R03905, EC 6.3.5.7). Catalysed by aspartyl-tRNA(Asn)/glutamyl-tRNA(Gln) amidotransferase subunit B: gatB.
* Glycine => Glycyl-tRNA(Gly). ATP + Glycine + tRNA(Gly) <=> AMP + Diphosphate + Glycyl-tRNA(Gly) (R03654, EC 6.1.1.14). Catalysed by glycyl-tRNA synthetase alpha chain: glyQ (ACR42H_20665).
* L-Lysine => L-Lysyl-tRNA. ATP + L-Lysine + tRNA(Lys) <=> AMP + Diphosphate + L-Lysyl-tRNA (R03658, EC 6.1.1.6). Catalysed by lysyl-tRNA synthetase, class II: lysS (ACR42H_00475).
* L-Serine => L-Seryl-tRNA(Ser). ATP + L-Serine + tRNA(Ser) <=> AMP + Diphosphate + L-Seryl-tRNA(Ser) (R03662, EC 6.1.1.11). Catalysed by seryl-tRNA synthetase: serS (ACR42H_00095).
* L-Tryptophan => L-Tryptophanyl-tRNA(Trp). ATP + L-Tryptophan + tRNA(Trp) <=> AMP + Diphosphate + L-Tryptophanyl-tRNA(Trp) (R03664, EC 6.1.1.2). Catalysed by tryptophanyl-tRNA synthetase: trpS (ACR42H_07535).
* L-Glutamate => L-Glutamyl-tRNA(Glu). tRNA(Glu) + L-Glutamate + ATP <=> L-Glutamyl-tRNA(Glu) + Diphosphate + AMP (R05578, EC 6.1.1.24). Catalysed by nondiscriminating glutamyl-tRNA synthetase: gltX.
* L-Serine => L-Seryl-tRNA(Sec). ATP + L-Serine + tRNA(Sec) <=> AMP + Diphosphate + L-Seryl-tRNA(Sec) (R08218, EC 6.1.1.11). Catalysed by seryl-tRNA synthetase: serS.

Other genes on the map:
* ACR42H_06270: tRNA-Cys [K14222]
* ACR42H_10415: tRNA-Sec [K14238]

The pathway described above: Aminoacyl-tRNA biosynthesis - Cytobacillus sp. BC1816
KEGG pathway cyx00970
Class: Genetic Information Processing > Translation
